EMBL GEMs Psychrobacter alimentarius PAMC 27889: Glycolysis / Gluconeogenesis
Organism: Psychrobacter alimentarius PAMC 27889
14 reactions and 20 genes.
The model file names no subsystems; reactions are grouped by the subsystem or pathway that their identifiers have in BiGG, VMH, KEGG or MetaCyc, so a group may be only a fragment of its pathway.

reaction | equation | compartment | EC | gene rule | PMID
Alcohol dehydrogenase (ethanol, NADP) | Ethanol + NADP+ <=> Acetaldehyde + H+ + NADPH | cytosol | 1.1.1.1, 1.1.1.184, 1.1.1.2 | A3K91_RS13825 [WP_025645663_1] or A3K91_RS00105 [WP_062843468_1] or ahr [WP_062844091_1] | -
Enolase | D-Glycerate 2-phosphate <=> H2O + Phosphoenolpyruvate | cytosol | 4.2.1.11 | eno [WP_062845212_1] | -
Pyruvate kinase | ADP + H+ + Phosphoenolpyruvate => ATP + Pyruvate | cytosol | 2.7.1.40 | WP_084387356.1 | -
Pyruvate dehydrogenase | CoA + NAD+ + Pyruvate => Acetyl-CoA + CO2 + NADH | cytosol | 2.3.1.12 | (lpdA [WP_062843559_1] and A3K91_RS05115 [WP_062844293_1] and WP_084387268.1) or (A3K91_RS05115 [WP_062844293_1] and A3K91_RS09265 [WP_062844995_1] and WP_084387268.1) | -
Phosphoenolpyruvate synthase | ATP + H2O + Pyruvate => AMP + 2 H+ + Phosphoenolpyruvate + Phosphate | cytosol | 2.7.9.2 | ppsA [WP_062844275_1] | -
Fructose-bisphosphate aldolase | D-Fructose 1,6-bisphosphate <=> Dihydroxyacetone phosphate + Glyceraldehyde 3-phosphate | cytosol | 4.1.2.13 | A3K91_RS00515 [WP_062843537_1] or fba [WP_062845048_1] | -
Triose-phosphate isomerase | Dihydroxyacetone phosphate <=> Glyceraldehyde 3-phosphate | cytosol | 5.3.1.1 | tpiA [WP_062843520_1] | -
Glyceraldehyde-3-phosphate dehydrogenase | Glyceraldehyde 3-phosphate + NAD+ + Phosphate <=> 3-Phospho-D-glyceroyl phosphate + H+ + NADH | cytosol | 1.2.1.59 | A3K91_RS04220 [WP_062844138_1] or A3K91_RS10315 [WP_062845180_1] | -
Glyceraldehyde-3-phosphate dehydrogenase (NAD(P)+) (phosphorylating) | 3-Phospho-D-glyceroyl phosphate + H+ + NADPH => Glyceraldehyde 3-phosphate + NADP+ + Phosphate | cytosol | 1.2.1.59 | A3K91_RS10315 [WP_062845180_1] | -
Phosphoglycerate kinase | 3-Phospho-D-glycerate + ATP <=> 3-Phospho-D-glyceroyl phosphate + ADP | cytosol | 2.7.2.3 | A3K91_RS09580 [WP_062845050_1] | -
Fructose-bisphosphatase | D-Fructose 1,6-bisphosphate + H2O => D-Fructose 6-phosphate + Phosphate | cytosol | 3.1.3.11 | A3K91_RS03130 [WP_062843963_1] | -
Glucose-6-phosphate isomerase | D-Glucose 6-phosphate <=> D-Fructose 6-phosphate | cytosol | 5.3.1.9 | pgi [WP_062843571_1] | -
Hexokinase (D-glucose:ATP) | ATP + D-Glucose => ADP + D-Glucose 6-phosphate + H+ | cytosol | 2.7.1.2 | - | -
Phosphoglycerate mutase | D-Glycerate 2-phosphate <=> 3-Phospho-D-glycerate | cytosol | 5.4.2.12 | A3K91_RS06060 [WP_062844458_1] or gpmI [WP_062845057_1] | -

Genes: A3K91_RS13825, A3K91_RS00105, ahr, eno, A3K91_RS00515, fba, A3K91_RS03130, A3K91_RS04220, A3K91_RS10315, lpdA, A3K91_RS05115, WP_084387268.1, A3K91_RS09265, pgi, A3K91_RS09580, A3K91_RS06060, gpmI, ppsA, WP_084387356.1, tpiA